# Citrate cycle (TCA cycle) - Bacillus mojavensis
KEGG pathway bmoj00020
Organism: Bacillus mojavensis (Prokaryotes > Bacteria > Bacilli > Bacillus)
Projected from a reference pathway through KEGG orthologs, so not all of it need apply to this organism.
Class: Metabolism > Carbohydrate metabolism

The citrate cycle (TCA cycle, Krebs cycle) is an important aerobic pathway for the final steps of the oxidation of carbohydrates and fatty acids. The cycle starts with acetyl-CoA, the activated form of acetate, derived from glycolysis and pyruvate oxidation for carbohydrates and from beta oxidation of fatty acids. The two-carbon acetyl group in acetyl-CoA is transferred to the four-carbon compound of oxaloacetate to form the six-carbon compound of citrate. In a series of reactions two carbons in citrate are oxidized to CO2 and the reaction pathway supplies NADH for use in the oxidative phosphorylation and other metabolic processes. The pathway also supplies important precursor metabolites including 2-oxoglutarate. At the end of the cycle the remaining four-carbon part is transformed back to oxaloacetate. According to the genome sequence data, many organisms seem to lack genes for the full cycle, but contain genes for specific segments.

Citrate cycle (TCA cycle, Krebs cycle) (module M00009, complete in this genome)
1) Acetyl-CoA + Oxaloacetate <=> Citrate. Citrate + CoA <=> Acetyl-CoA + H2O + Oxaloacetate (R00351, EC 2.3.3.1, 2.3.3.5). Catalysed by citrate synthase: citA (HC660_10020), mmgD (HC660_22940), citZ (HC660_27920).
2) Citrate <=> Isocitrate. Citrate <=> cis-Aconitate + H2O (R01325, EC 4.2.1.3). Catalysed by aconitate hydratase: citB (HC660_18530). Then: Isocitrate <=> cis-Aconitate + H2O (R01900, EC 4.2.1.3). Catalysed by aconitate hydratase: citB. Alternatively: Citrate <=> Isocitrate (R01324, EC 4.2.1.3). Catalysed by aconitate hydratase: citB.
3) Isocitrate => 2-Oxoglutarate. Isocitrate + NADP+ <=> Oxalosuccinate + NADPH + H+ (R01899, EC 1.1.1.42). Catalysed by isocitrate dehydrogenase: icd (HC660_27910). Then: Oxalosuccinate <=> 2-Oxoglutarate + CO2 (R00268, EC 1.1.1.42). Catalysed by isocitrate dehydrogenase: icd. Alternatively: Isocitrate + NADP+ <=> 2-Oxoglutarate + CO2 + NADPH + H+ (R00267, EC 1.1.1.42). Catalysed by isocitrate dehydrogenase: icd.
4) 2-Oxoglutarate + Enzyme N6-(lipoyl)lysine => [Dihydrolipoyllysine-residue succinyltransferase] S-succinyldihydrolipoyllysine. 2-Oxoglutarate + Thiamin diphosphate <=> 3-Carboxy-1-hydroxypropyl-ThPP + CO2 (R00621, EC 1.2.4.2). Catalysed by 2-oxoglutarate dehydrogenase E1 component: odhA (HC660_20000). Then: 3-Carboxy-1-hydroxypropyl-ThPP + Enzyme N6-(lipoyl)lysine <=> [Dihydrolipoyllysine-residue succinyltransferase] S-succinyldihydrolipoyllysine + Thiamin diphosphate (R03316, EC 1.2.4.2). Catalysed by 2-oxoglutarate dehydrogenase E1 component: odhA. Alternatively: 2-Oxoglutarate + Enzyme N6-(lipoyl)lysine <=> [Dihydrolipoyllysine-residue succinyltransferase] S-succinyldihydrolipoyllysine + CO2 (R01700, EC 1.2.4.2). Catalysed by 2-oxoglutarate dehydrogenase E1 component: odhA.
5) [Dihydrolipoyllysine-residue succinyltransferase] S-succinyldihydrolipoyllysine <=> Succinyl-CoA + Enzyme N6-(dihydrolipoyl)lysine. Succinyl-CoA + Enzyme N6-(dihydrolipoyl)lysine <=> CoA + [Dihydrolipoyllysine-residue succinyltransferase] S-succinyldihydrolipoyllysine (R02570, EC 2.3.1.61). Catalysed by 2-oxoglutarate dehydrogenase E2 component (dihydrolipoamide succinyltransferase): odhB (HC660_19990).
6) Enzyme N6-(dihydrolipoyl)lysine <=> Enzyme N6-(lipoyl)lysine. Enzyme N6-(dihydrolipoyl)lysine + NAD+ <=> Enzyme N6-(lipoyl)lysine + NADH + H+ (R07618, EC 1.8.1.4). Catalysed by dihydrolipoyl dehydrogenase: acoL (HC660_08500), pdhD (HC660_15260), lpdV (HC660_22860).
7) Succinyl-CoA <=> Succinate. ATP + Succinate + CoA <=> ADP + Orthophosphate + Succinyl-CoA (R00405, EC 6.2.1.5). Catalysed by succinyl-CoA synthetase alpha subunit: sucD (HC660_16740); succinyl-CoA synthetase beta subunit: sucC (HC660_16730).
8) Succinate <=> Fumarate. Quinone + Succinate <=> Hydroquinone + Fumarate (R02164, EC 1.3.5.1). Catalysed by succinate dehydrogenase flavoprotein subunit: sdhA (HC660_27220); succinate dehydrogenase iron-sulfur subunit: sdhB (HC660_27210); succinate dehydrogenase cytochrome b subunit: sdhC (HC660_27230).
9) Fumarate <=> (S)-Malate. (S)-Malate <=> Fumarate + H2O (R01082, EC 4.2.1.2). Catalysed by fumarate hydratase, class II: fumC (HC660_24740), HC660_31860.
10) (S)-Malate <=> Oxaloacetate. (S)-Malate + NAD+ <=> Oxaloacetate + NADH + H+ (R00342, EC 1.1.1.37). Catalysed by malate dehydrogenase: mdh (HC660_27900).

Pyruvate oxidation, pyruvate => acetyl-CoA (module M00307, complete in this genome)
1) Pyruvate + Thiamin diphosphate => 2-(alpha-Hydroxyethyl)thiamine diphosphate. Pyruvate + Thiamin diphosphate <=> 2-(alpha-Hydroxyethyl)thiamine diphosphate + CO2 (R00014, EC 1.2.4.1). Catalysed by pyruvate dehydrogenase E1 component subunit alpha: pdhA (HC660_15230); pyruvate dehydrogenase E1 component subunit beta: pdhB (HC660_15240).
2) 2-(alpha-Hydroxyethyl)thiamine diphosphate + Enzyme N6-(lipoyl)lysine <=> [Dihydrolipoyllysine-residue acetyltransferase] S-acetyldihydrolipoyllysine + Thiamin diphosphate (R03270, EC 1.2.4.1). Catalysed by pyruvate dehydrogenase E1 component subunit alpha: pdhA; pyruvate dehydrogenase E1 component subunit beta: pdhB.
3) [Dihydrolipoyllysine-residue acetyltransferase] S-acetyldihydrolipoyllysine <=> Acetyl-CoA + Enzyme N6-(dihydrolipoyl)lysine. Acetyl-CoA + Enzyme N6-(dihydrolipoyl)lysine <=> CoA + [Dihydrolipoyllysine-residue acetyltransferase] S-acetyldihydrolipoyllysine (R02569, EC 2.3.1.12). Catalysed by pyruvate dehydrogenase E2 component (dihydrolipoyllysine-residue acetyltransferase): acoC (HC660_08490), pdhC (HC660_15250).
- Alternative to steps 1-3: Pyruvate => Acetyl-CoA. Pyruvate + CoA + NAD+ <=> Acetyl-CoA + CO2 + NADH + H+ (R00209, EC 1.2.1.104). Catalysed by pyruvate dehydrogenase E1 component subunit alpha: pdhA; pyruvate dehydrogenase E1 component subunit beta: pdhB; dihydrolipoyl dehydrogenase: acoL, pdhD, lpdV; pyruvate dehydrogenase E2 component (dihydrolipoyllysine-residue acetyltransferase): acoC, pdhC.
4) Enzyme N6-(dihydrolipoyl)lysine <=> Enzyme N6-(lipoyl)lysine. Reaction R07618 (acoL, pdhD, lpdV), as in step 6 of module M00009.

Further reactions
- Oxaloacetate => Phosphoenolpyruvate. ATP + Oxaloacetate <=> ADP + Phosphoenolpyruvate + CO2 (R00341, EC 4.1.1.49). Catalysed by phosphoenolpyruvate carboxykinase (ATP): pckA (HC660_29200).
- Pyruvate => Oxaloacetate. ATP + Pyruvate + HCO3- <=> ADP + Orthophosphate + Oxaloacetate (R00344, EC 6.4.1.1). Catalysed by pyruvate carboxylase: pycA (HC660_15510).

Compounds on the reference map, across all species
Pyruvate; Acetyl-CoA; 2-Oxoglutarate; Oxaloacetate; Succinate; Thiamin diphosphate; Phosphoenolpyruvate; Succinyl-CoA; Fumarate; (S)-Malate; Citrate; Isocitrate; cis-Aconitate; 2-(alpha-Hydroxyethyl)thiamine diphosphate; Oxalosuccinate; 3-Carboxy-1-hydroxypropyl-ThPP; Enzyme N6-(lipoyl)lysine; Enzyme N6-(dihydrolipoyl)lysine; [Dihydrolipoyllysine-residue succinyltransferase] S-succinyldihydrolipoyllysine; [Dihydrolipoyllysine-residue acetyltransferase] S-acetyldihydrolipoyllysine

Modules complete in this genome
- Citrate cycle, first carbon oxidation, oxaloacetate => 2-oxoglutarate (M00010)
- Citrate cycle, second carbon oxidation, 2-oxoglutarate => oxaloacetate (M00011)
- Gluconeogenesis, oxaloacetate => fructose-6P (M00003)
- Citrate cycle (TCA cycle, Krebs cycle) (M00009)
- Pyruvate oxidation, pyruvate => acetyl-CoA (M00307)
- Methylcitrate cycle (M00982)

Related pathways
- Glycolysis / Gluconeogenesis; Ascorbate and aldarate metabolism; Fatty acid biosynthesis; Fatty acid degradation; Oxidative phosphorylation; Arginine biosynthesis; Alanine, aspartate and glutamate metabolism; Valine, leucine and isoleucine degradation; Tyrosine metabolism; D-Amino acid metabolism; Glyoxylate and dicarboxylate metabolism
